One subsystem of EMBL GEMs Gemella bergeriae ATCC 700627, a genome-scale metabolic model of Gemella bergeriae ATCC 700627: 8 reactions and 1 gene.
The model file names no subsystems; reactions are grouped by the subsystem or pathway that their identifiers have in BiGG, VMH, KEGG or MetaCyc, so a group may be only a fragment of its pathway.

- 2-Oxobutanoate + H+ + Pyruvate => (S)-2-Aceto-2-hydroxybutanoate + CO2 in the cytosol. 2-aceto-2-hydroxybutanoate synthase (EC 2.2.1.6), no gene assigned.
- (S)-2-Aceto-2-hydroxybutanoate + H+ + Nicotinamide adenine dinucleotide phosphate - reduced <=> (R)-2,3-Dihydroxy-3-methylpentanoate + Nicotinamide adenine dinucleotide phosphate in the cytosol. Ketol-acid reductoisomerase (2-Acetolactate) (EC 1.1.1.86), no gene assigned.
- (R)-2,3-Dihydroxy-3-methylpentanoate => (S)-3-Methyl-2-oxopentanoate + H2O in the cytosol. Dihydroxy-acid dehydratase (2,3-dihydroxy-3-methylpentanoate) (EC 4.2.1.9), no gene assigned.
- 2-Oxoglutarate + L-Isoleucine <=> (S)-3-Methyl-2-oxopentanoate + L-Glutamate in the cytosol. Isoleucine transaminase (EC 2.6.1.42), encoded by WP_021752222.1.
- 2-Oxoglutarate + L-Leucine <=> 4-Methyl-2-oxopentanoate + L-Glutamate in the cytosol. Leucine transaminase (EC 2.6.1.67), encoded by WP_021752222.1.
- H2O + L-Leucine + Nicotinamide adenine dinucleotide <=> 4-Methyl-2-oxopentanoate + H+ + Nicotinamide adenine dinucleotide - reduced + Ammonium in the cytosol. L leucine dehydrogenase (EC 1.4.1.9), no gene assigned.
- 2-Oxoglutarate + L-Valine <=> 3-Methyl-2-oxobutanoate + L-Glutamate in the cytosol. Valine transaminase (EC 2.6.1.6), encoded by WP_021752222.1.
- H2O + Nicotinamide adenine dinucleotide + L-Valine <=> 3-Methyl-2-oxobutanoate + H+ + Nicotinamide adenine dinucleotide - reduced + Ammonium in the cytosol. Valine dehydrogenase (EC 1.4.1.23, 1.4.1.9), no gene assigned.

Subsystem: Valine, leucine, and isoleucine metabolism